Organism: Guyparkeria halophila. Proteins placed by automatic annotation (unreviewed entries).

Sub-pathway: dUMP from dCTP (dUTP route)
Step 1 of 2: dCTP deaminase (EC 3.5.4.13). Genes: dcd (GM160_09340, A0A6I6D4Y7)
  dCTP + H2O + H(+) = dUTP + NH4(+) [RHEA:22680]
Step 2 of 2: dUTP diphosphatase (EC 3.6.1.23). Genes: dut (GM160_11460, A0A6I6D189)
  dUTP + H2O = dUMP + diphosphate + H(+) [RHEA:10248]

Pathway: dUMP biosynthesis (pyrimidine metabolism) in Guyparkeria halophila.
